2-deoxy-D-ribose 1-phosphate degradation in Oleiharenicola lentus

Class: Carbohydrate degradation. Proteins placed by automatic annotation (unreviewed entries).

Sub-pathway: D-glyceraldehyde 3-phosphate and acetaldehyde from 2-deoxy-alpha-D-ribose 1-phosphate
Step 2 of 2: deoxyribose-phosphate aldolase (EC 4.1.2.4). Genes: deoC (ESB00_05460, A0A4Q1C901)
  2-deoxy-D-ribose 5-phosphate = D-glyceraldehyde 3-phosphate + acetaldehyde [RHEA:12821]
